Lipoprotein biosynthesis (signal peptide cleavage) in Buchnera aphidicola (Anoecia oenotherae)

Class: Protein modification. Proteins placed by automatic annotation (unreviewed entries).

Other members. Genes: lspA (D9V65_00605, A0A4D6Y069)
